Viral myocarditis - Mesocricetus auratus (golden hamster)
KEGG pathway maua05416
Organism: Mesocricetus auratus (golden hamster) (Eukaryotes > Animals > Mammals > Rodents)
Genes are placed on KEGG's reference pathway by orthology. The organism may not use every step.
Class: Human Diseases > Cardiovascular disease

[Interactions and regulation (reference wiring, genes placed by orthology)]
- Lama2/Lama1 binds Dag1.
- Dag1 binds Dag1.
- Dag1 binds the complex of Sgcd + Sgcg/Sgcz + Sgcb + Sgca/Sgce.
- Fyn activates Cav1 by phosphorylation.
- Abl1/Abl2 activates Rac1/Rac2/Rac3.
- Sspn binds the complex of Sgcd + Sgcg/Sgcz + Sgcb + Sgca/Sgce.
- Cav3 binds Nos1.
- Nos1 binds the complex of Snta1/Sntb1/Sntb2 + Dtna.
- Cd40lg activates Cd40.
- Cd80/Cd86 activates Cd28.
- Icam1 activates Itgal/Itgb2.
- Casp8 activates Bid.
- Bid indirectly activates 101828663 [CYC] group (101828663 [CYC], 101840173 [CYC], 101842058 [CYC], 106021303 [CYC], 110342638 [CYC], 121136793 [CYC], 121140190 [CYC]).
- 101828663 [CYC] group activates Casp9.
- Casp9 activates Casp3.

[Genes]
- Casp3 (101828960): caspase-3 [K02187; EC 3.4.22.56]
- Cd40 (101822705): tumor necrosis factor receptor superfamily member 5 isoform X2 [K03160]
- Cd40lg (101834854): CD40 ligand [K03161]
- Eif4g3 (101827263): translation initiation factor 4G [K03260]
- Eif4g1 (101833590): translation initiation factor 4G [K03260]
- Eif4g2 (101839835): translation initiation factor 4G [K03260]
- Rac1 (101841113): ras-related C3 botulinum toxin substrate 1 isoform X2 [K04392]
- Casp8 (101825474): caspase-8 isoform X1 [K04398; EC 3.4.22.61]
- Casp9 (101844218): caspase-9 [K04399; EC 3.4.22.62]
- Ccnd1 (101837554): G1/S-specific cyclin-D1 [K04503]
- Bid (110340167): BH3-interacting domain death agonist [K04726]
- Cd80 (101841978): T-lymphocyte activation antigen CD80 precursor [K05412]
- Cd86 (101837327): T-lymphocyte activation antigen CD86 precursor [K05413]
- Lama2 (101822630): laminin subunit alpha-2 isoform X1 [K05637]
- Lama1 (101824731): laminin subunit alpha-1 [K05637]
- Actg1 (101839375): actin, cytoplasmic 2 [K05692]
- Actb (101844587): actin, cytoplasmic 1 [K05692]
- Fyn (101834635): tyrosine-protein kinase Fyn isoform X2 [K05703; EC 2.7.10.2]
- Itgal (101830558): integrin alpha-L isoform X1 [K05718]
- Dag1 (101838330): dystroglycan [K06265]
- Cav1 (101825769): caveolin-1 isoform X1 [K06278]
- Itgb2 (101832272): integrin beta-2 [K06464]
- Cd28 (101842150): T-cell-specific surface glycoprotein CD28 [K06470]
- Icam1 (101843694): intercellular adhesion molecule 1 isoform X2 [K06490]
- Abl1 (101835549): tyrosine-protein kinase ABL1 isoform X1 [K06619; EC 2.7.10.2]
- 101822540: HLA class I histocompatibility antigen, A alpha chain-like [K06751]
- 101822814: saoe class I histocompatibility antigen, C alpha chain isoform X1 [K06751]
- 101823249: H-2 class I histocompatibility antigen, Q10 alpha chain isoform X1 [K06751]
- 101826335: saoe class I histocompatibility antigen, A alpha chain [K06751]
- 101827117: saoe class I histocompatibility antigen, C alpha chain-like [K06751]
- 101827385: class I histocompatibility antigen, Gogo-A*0501 alpha chain-like [K06751]
- 101827397: patr class I histocompatibility antigen, A-126 alpha chain-like [K06751]
- 101829498: HLA class I histocompatibility antigen, alpha chain F [K06751]
- 101829769: saoe class I histocompatibility antigen, C alpha chain [K06751]
- 101830304: H-2 class I histocompatibility antigen, alpha chain-like [K06751]
- 101830573: H-2 class I histocompatibility antigen, Q10 alpha chain-like isoform X1 [K06751]
- 101831377: H-2 class I histocompatibility antigen, Q10 alpha chain isoform X1 [K06751]
- 101831640: patr class I histocompatibility antigen, A-2 alpha chain-like isoform X3 [K06751]
- 101831914: H-2 class I histocompatibility antigen, alpha chain-like isoform X1 [K06751]
- 101832429: LOW QUALITY PROTEIN: H-2 class I histocompatibility antigen, Q9 alpha chain [K06751]
- 101832695: H-2 class I histocompatibility antigen, D-37 alpha chain isoform X1 [K06751]
- 101835748: H-2 class I histocompatibility antigen, D-K alpha chain-like isoform X1 [K06751]
- 101836270: H-2 class I histocompatibility antigen, Q10 alpha chain-like [K06751]
- 101837025: H-2 class I histocompatibility antigen, Q10 alpha chain-like isoform X1 [K06751]
- 106020750: patr class I histocompatibility antigen, CH28 alpha chain-like [K06751]
- 106022645: H-2 class I histocompatibility antigen, D-P alpha chain-like [K06751]
- 106022689: H-2 class I histocompatibility antigen, Q10 alpha chain isoform X1 [K06751]
- 106023121: H-2 class I histocompatibility antigen, Q10 alpha chain-like isoform X1 [K06751]
- 110343676: H-2 class I histocompatibility antigen, L-D alpha chain-like [K06751]
- 121132772: H-2 class I histocompatibility antigen, Q10 alpha chain-like isoform X1 [K06751]
- 121134233: class I histocompatibility antigen, Gogo-OKO alpha chain-like [K06751]
- 121134329: H-2 class I histocompatibility antigen, Q10 alpha chain-like isoform X1 [K06751]
- 121134364: patr class I histocompatibility antigen, A-2 alpha chain-like [K06751]
- 121134365: class I histocompatibility antigen, Gogo-B*0101 alpha chain-like [K06751]
- 121134366: class I histocompatibility antigen, B alpha chain-like [K06751]
- 121134367: patr class I histocompatibility antigen, A-126 alpha chain-like [K06751]
- 121134368: class I histocompatibility antigen, Gogo-A*0101 alpha chain-like [K06751]
- 121134370: class I histocompatibility antigen, Gogo-A*0501 alpha chain-like [K06751]
- 121134375: H-2 class I histocompatibility antigen, D-D alpha chain-like [K06751]
- 121138056: patr class I histocompatibility antigen, A-126 alpha chain-like [K06751]
- 121138057: class I histocompatibility antigen, Gogo-A*0101 alpha chain-like [K06751]
- 121138192: patr class I histocompatibility antigen, A-126 alpha chain-like [K06751]
- 121138339: RT1 class I histocompatibility antigen, AA alpha chain-like [K06751]
- 121138458: H-2 class I histocompatibility antigen, alpha chain-like [K06751]
- 121138587: H-2 class I histocompatibility antigen, alpha chain-like [K06751]
- 101822444: RLA class II histocompatibility antigen, DP alpha-1 chain [K06752]
- 101822719: HLA class II histocompatibility antigen, DP beta 1 chain isoform X1 [K06752]
- 101828355: H-2 class II histocompatibility antigen, E-U alpha chain [K06752]
- 101829780: H-2 class II histocompatibility antigen, I-E beta chain-like [K06752]
- 101833734: H-2 class II histocompatibility antigen, I-E beta chain-like [K06752]
- 101834602: H-2 class II histocompatibility antigen, A-U alpha chain [K06752]
- 101834868: rano class II histocompatibility antigen, A beta chain [K06752]
- 101837127: HLA class II histocompatibility antigen, DO alpha chain isoform X1 [K06752]
- 101843733: H-2 class II histocompatibility antigen, E-D beta chain-like [K06752]
- 101844256: HLA class II histocompatibility antigen, DO beta chain [K06752]
- 101844521: class II histocompatibility antigen, M beta 1 chain [K06752]
- 101844787: class II histocompatibility antigen, M alpha chain [K06752]
- 110339725: H-2 class II histocompatibility antigen, E-D beta chain-like [K06752]
- 110339871: H-2 class II histocompatibility antigen, E-S beta chain-like [K06752]
- Cxadr (101828359): coxsackievirus and adenovirus receptor [K06788]
- Prf1 (101843212): perforin 1 [K07818]
- Rac2 (101824666): ras-related C3 botulinum toxin substrate 2 [K07860]
- Rac3 (101835840): ras-related C3 botulinum toxin substrate 3 isoform X1 [K07861]
- 101828663: cytochrome c [K08738]
- 101840173: cytochrome c [K08738]
- 101842058: cytochrome c [K08738]
- 106021303: cytochrome c [K08738]
- 110342638: cytochrome c [K08738]
- 121136793: cytochrome c [K08738]
- 121140190: cytochrome c [K08738]
- Abl2 (101835844): tyrosine-protein kinase ABL2 isoform X1 [K08887; EC 2.7.10.2]
- Sgcd (101837953): delta-sarcoglycan [K12563]
- Sgcg (101825067): gamma-sarcoglycan [K12564]
- Sgca (101822397): alpha-sarcoglycan precursor [K12565]
- Sgcb (101831878): beta-sarcoglycan [K12566]
- Cav3 (101834069): caveolin-3 [K12959]
- Nos1 (101830457): LOW QUALITY PROTEIN: nitric oxide synthase, brain [K13240; EC 1.14.13.39]
- 101825281: myosin-6 isoform X1 [K17751]
- 106022467: myosin-7 [K17751]
- Sspn (101835685): sarcospan isoform X1 [K22194]
- Snta1 (101831979): alpha-1-syntrophin [K24063]
- Sntb1 (101823679): beta-1-syntrophin [K24064]
- Sntb2 (101824886): beta-2-syntrophin isoform X1 [K24064]
- Dtna (101827983): dystrobrevin alpha isoform X1 [K26998]
- Sgce (101827184): epsilon-sarcoglycan isoform X4 [K27061]
- Sgcz (101836085): zeta-sarcoglycan [K27062]
